L-proline biosynthesis in Vreelandella songnenensis

Class: Amino-acid biosynthesis. Proteins placed by automatic annotation (unreviewed entries).

Sub-pathway: L-glutamate 5-semialdehyde from L-glutamate
Step 1 of 2: glutamate 5-kinase (EC 2.7.2.11). Genes: proB (B0H98_10587, A0A2T0V2S9)
  L-glutamate + ATP = L-glutamyl 5-phosphate + ADP [RHEA:14877]
Step 2 of 2: glutamate-5-semialdehyde dehydrogenase (EC 1.2.1.41). Genes: proA (B0H98_107128, A0A2T0V1C8)
  L-glutamate 5-semialdehyde + phosphate + NADP(+) = L-glutamyl 5-phosphate + NADPH + H(+) [RHEA:19541]

Sub-pathway: L-proline from L-glutamate 5-semialdehyde
Step 1 of 1: pyrroline-5-carboxylate reductase (EC 1.5.1.2). Genes: proC (B0H98_1056, A0A2T0V2F5)
  L-proline + NAD(+) = (S)-1-pyrroline-5-carboxylate + NADH + 2 H(+) [RHEA:14105]
  L-proline + NADP(+) = (S)-1-pyrroline-5-carboxylate + NADPH + 2 H(+) [RHEA:14109]
